MapMan bin: Protein translocation > chloroplast > thylakoid membrane Sec1 translocation system > component SecA1
Species: Trifolium pratense
Database: MapMan bin assignment (PLAZA 5.0)
Identifier: 23.1.5.1
Parent bin: Protein translocation > chloroplast > thylakoid membrane Sec1 translocation system

Genes assigned to this bin (1):
- TPR.G3065
